# Protein modification > phosphorylation > TKL protein kinase superfamily > protein kinase (LRR-II)

Organism: Arabidopsis thaliana
Source: MapMan bin assignment (MapMan store resource 532)

Genes assigned to this bin (14):
AT2G23950, AT5G10290, AT5G45780, AT5G63710, AT5G65240, BAK1, NIK1, NIK2, NIK3, SARK, SERK1, SERK2, SERK4, SERK5

Identifier: 18.4.1.2
Parent bin: Protein modification > phosphorylation > TKL protein kinase superfamily
